Glycine, serine and threonine metabolism in Planktothrix mougeotii
Subsystem of Planktothrix_mougeotii_NIVA-CYA_405_net_KBase_model (jackmeersman/ComputationalBiologyResearch), a genome-scale metabolic model of Planktothrix mougeotii. It holds 17 reactions and 28 genes.
The model file names no subsystems; reactions are grouped by the subsystem or pathway that their identifiers have in BiGG, VMH, KEGG or MetaCyc, so a group may be only a fragment of its pathway.

reaction | equation | compartment | EC | gene rule | PMID
ATP:L-aspartate 4-phosphotransferase | ATP + L-Aspartate ⇌ ADP + 4-Phospho-L-aspartate | cytosol_0 | 2.7.2.4 | ((kb|g.215939.CDS.2615)) or ((kb|g.215939.CDS.4439 or kb|g.215939.CDS.3622)) | -
L-Aspartate-4-semialdehyde:NADP+ oxidoreductase (phosphorylating) | NADPH + H+ + 4-Phospho-L-aspartate → NADP + Phosphate + L-Aspartate4-semialdehyde | cytosol_0 | 1.2.1.11 | ((kb|g.215939.CDS.3066)) or ((kb|g.215939.CDS.3066)) | -
L-Homoserine:NAD+ oxidoreductase | NAD + L-Homoserine ⇌ NADH + H+ + L-Aspartate4-semialdehyde | cytosol_0 | 1.1.1.3 | ((kb|g.215939.CDS.2086 or kb|g.215939.CDS.3584)) or ((kb|g.215939.CDS.3584 or kb|g.215939.CDS.2086)) | -
L-Homoserine:NADP+ oxidoreductase | NADP + L-Homoserine ⇌ NADPH + H+ + L-Aspartate4-semialdehyde | cytosol_0 | 1.1.1.3 | ((kb|g.215939.CDS.3584 or kb|g.215939.CDS.2086)) or ((kb|g.215939.CDS.3584 or kb|g.215939.CDS.2086)) | -
glycine oxygen oxidoreductase deaminating | H2O + O2 + Glycine → NH3 + H2O2 + Glyoxalate | cytosol_0 | 1.4.3.19, 1.4.3.2, 1.4.3.3 | kb|g.215939.CDS.3221 | -
ATP:L-homoserine O-phosphotransferase | ATP + L-Homoserine ⇌ ADP + H+ + O-Phospho-L-homoserine | cytosol_0 | 2.7.1.39 | kb|g.215939.CDS.3991 or kb|g.215939.CDS.2391 | -
O phospho L homoserine phosphate lyase adding waterL threonine forming | H2O + O-Phospho-L-homoserine → Phosphate + L-Threonine | cytosol_0 | 4.2.3.1, 4.2.99.2 | kb|g.215939.CDS.481 or kb|g.215939.CDS.454 | -
L threonine ammonia lyase 2 oxobutanoate forming | L-Threonine → NH3 + 2-Oxobutyrate | cytosol_0 | 4.3.1.19 | kb|g.215939.CDS.4349 | -
L-Arginine:glycine amidinotransferase | Glycine + L-Arginine ⇌ Ornithine + Glycocyamine | cytosol_0 | 2.1.4.1 | kb|g.215939.CDS.3424 or kb|g.215939.CDS.4196 | -
rxn12191 | NADP + Choline ⇌ NADPH + H+ + Betaine aldehyde | cytosol_0 | 1.1.1.-, 1.1.1.1 | kb|g.215939.CDS.4694 or kb|g.215939.CDS.2402 | -
choline dehydrogenase | NAD + Choline ⇌ NADH + H+ + Betaine aldehyde | cytosol_0 | 1.1.1.1 | kb|g.215939.CDS.4694 or kb|g.215939.CDS.2402 | -
3-Phospho-D-glycerate:NAD+ 2-oxidoreductase | NAD + 3-Phosphoglycerate ⇌ NADH + H+ + 3-Phosphonooxypyruvate | cytosol_0 | 1.1.1.95 | kb|g.215939.CDS.1209 or kb|g.215939.CDS.478 or kb|g.215939.CDS.476 | -
dihydrolipoylprotein:NAD+ oxidoreductase | NAD + Dihydrolipolprotein ⇌ NADH + H+ + Lipoylprotein | cytosol_0 | 1.8.1.4 | ((kb|g.215939.CDS.3505)) or ((kb|g.215939.CDS.3298) and (kb|g.215939.CDS.1118)) or ((kb|g.215939.CDS.1118)) | -
glycine lipoylprotein oxidoreductase decarboxylating and acceptor aminomethylating | Glycine + H+ + Lipoylprotein → CO2 + S-Aminomethyldihydrolipoylprotein | cytosol_0 | 1.4.4.2 | kb|g.215939.CDS.3298 | -
S aminomethyldihydrolipoylprotein 6S tetrahydrofolate aminomethyltransferase ammonia forming | Tetrahydrofolate + S-Aminomethyldihydrolipoylprotein → NH3 + 5-10-Methylenetetrahydrofolate + Dihydrolipolprotein | cytosol_0 | 2.1.2.10 | ((kb|g.215939.CDS.4284) and (kb|g.215939.CDS.1118)) or ((kb|g.215939.CDS.3958)) | -
5,10-Methylenetetrahydrofolate:glycine hydroxymethyltransferase | H2O + Glycine + 5-10-Methylenetetrahydrofolate ⇌ L-Serine + Tetrahydrofolate | cytosol_0 | 2.1.2.1 | kb|g.215939.CDS.4591 | -
L serine hydro lyase adding 1 C indol 3 ylglycerol 3 phosphate L tryptophan and glyceraldehyde 3 phosphate forming | L-Serine + Indoleglycerol phosphate → H2O + L-Tryptophan + Glyceraldehyde3-phosphate | cytosol_0 | 4.2.1.20 | ((kb|g.215939.CDS.2567) and (kb|g.215939.CDS.656)) or ((kb|g.215939.CDS.290)) | -

Genes: kb|g.215939.CDS.3505, kb|g.215939.CDS.3298, kb|g.215939.CDS.1118, kb|g.215939.CDS.2615, kb|g.215939.CDS.4439, kb|g.215939.CDS.3622, kb|g.215939.CDS.4591, kb|g.215939.CDS.3221, kb|g.215939.CDS.2086, kb|g.215939.CDS.3584, kb|g.215939.CDS.3066, kb|g.215939.CDS.4349, kb|g.215939.CDS.3991, kb|g.215939.CDS.2391, kb|g.215939.CDS.3424, kb|g.215939.CDS.4196, kb|g.215939.CDS.4694, kb|g.215939.CDS.2402, kb|g.215939.CDS.481, kb|g.215939.CDS.454, kb|g.215939.CDS.1209, kb|g.215939.CDS.478, kb|g.215939.CDS.476, kb|g.215939.CDS.4284, kb|g.215939.CDS.3958, kb|g.215939.CDS.2567, kb|g.215939.CDS.656, kb|g.215939.CDS.290